Selenocompound metabolism in Leuconostoc sp. (strain C2)
Subsystem of Path2Models BMID000000141130, a genome-scale metabolic model of Leuconostoc sp. (strain C2). It holds 9 reactions and 13 genes.
The model assigns no subsystems; reactions are grouped by the KEGG pathway of their KEGG reaction, so a group may be only a fragment of its pathway. Arrows are two-way because the pipeline did not curate directions.

reaction | equation | compartment | EC | gene rule | PMID
Hydrogen selenide:NADP+ oxidoreductase | 2 H(+) + 3 H2O + 3 NADP(+) + hydrogen selenide <=> 5 H(+) + selenous acid + 3 NADPH | intracellular | 1.8.1.2, 1.8.1.9 | LGMK_03775 or LGMK_07260 | -
Selenomethionine:tRNAMet ligase (AMP-forming) | diphosphate(3-) + AMP + Sem-tRNA(Met) <=> L-selenomethionine + ATP + tRNA(Met) | intracellular | 6.1.1.10 | LGMK_07210 | -
5-methyltetrahydropteroyltri-L-glutamate:L-selenohomocysteine Se-methyltransferase | 5 H(+) + L-selenomethionine + tetrahydropteroyltri-L-glutamate(4-) <=> 5 H(+) + selenohomocysteine + 5-methyltetrahydropteroyltri-L-glutamate(4-) | intracellular | 2.1.1.13, 2.1.1.14 | LGMK_00755 or MetaCyc_GHM6_152_MONOMER | -
Selenocystathionine L-homocysteine-lyase (deaminating) | 2 H(+) + NH4(+) + pyruvate + selenohomocysteine <=> 2 H(+) + L-selenocystathionine + H2O | intracellular | 4.4.1.8 | LGMK_05040 or LGMK_08940 or LGMK_08975 or MetaCyc_GHM6_1016_MONOMER or MetaCyc_GHM6_1850_MONOMER or MetaCyc_GHM6_1857_MONOMER | -
O-phosphorylhomoserine:selenocysteine Se-(3-amino-3-carboxypropyl)transferase | H(+) + O-phosphonato-L-homoserine(2-) + L-selenocysteine zwitterion <=> H(+) + L-selenocystathionine + phosphate | intracellular | 2.5.1.-, 2.5.1.48 | LGMK_05045 | -
O4-succinyl-L-homoserine:L-selenocysteine Se-(3-amino-3-carboxypropyl)transferase | H(+) + L-selenocystathionine + succinate(2-) <=> L-selenocysteine zwitterion + O-succinyl-L-homoserinate(1-) | intracellular | 2.5.1.48 | LGMK_05045 | -
L-selenocysteine selenide-lyase (L-alanine-forming) | H(+) + L-alanine zwitterion + an oxidized electron acceptor + hydrogen selenide <=> AH2 + L-selenocysteine zwitterion | intracellular | 4.4.1.16 | LGMK_05125 | -
Se-methyl-L-selenocysteine methaneselenol-lyase (deaminating; pyruvate-forming) | H2O + Se-methyl-L-selenocysteine zwitterion <=> NH4(+) + pyruvate + methylselenol | intracellular | 4.4.1.16 | LGMK_05125 | -
methaneselenol:NADP+ oxidoreductase | 2 H2O + 2 NADP(+) + methylselenol <=> 2 H(+) + Methylselenic acid + 2 NADPH | intracellular | 1.8.1.9 | LGMK_03775 or LGMK_07260 | -

Genes: LGMK_03775, LGMK_07260, LGMK_07210, LGMK_05045, LGMK_05125, LGMK_05040, LGMK_08940, LGMK_08975, MetaCyc_GHM6_1016_MONOMER, MetaCyc_GHM6_1850_MONOMER, MetaCyc_GHM6_1857_MONOMER, LGMK_00755, MetaCyc_GHM6_152_MONOMER